Protein biosynthesis > organelle machinery > plastidial ribosome > large ribosomal subunit proteome > component psRPL31
Cenchrus purpureus, MapMan bin assignment (PLAZA 5.0)

Identifier: 17.7.2.1.26
Parent bin: Protein biosynthesis > organelle machinery > plastidial ribosome > large ribosomal subunit proteome

Genes assigned to this bin (2):
- GWHGAORA044056
- GWHGAORA032314
